A KEGG organism pathway
Organism: Leuresthes tenuis (California grunion) (Eukaryotes > Animals > Fishes > other Teleostei)
Genes are placed on KEGG's reference pathway by orthology. The organism may not use every step.
Only part of this genome's gene assignments is listed here.

[Interactions and regulation (reference wiring, genes placed by orthology)]
- col1a1a group (col1a1a, col1a2, col1a1b, col2a1a, col2a1b, col4a5, col4a6, col4a3, col4a4, col4a2, col4a1, col9a3, col9a2, col9a1a, col9a1b, 140268194 [COL4A], 140275168 [COL9A]) activates the complex of itgb1a/140316686 [ITGB1] + itga1.
- lamc1 group (lamc1, lamb1b, lamb1a, lama2, lama1, lama5, lama4, lamb2l, lamb2, lamb3, lamb4, lamc2, lamc3, 140268187 [LAMA3_5]) activates the complex of itgb1a/140316686 [ITGB1] + itga1.
- col1a1a group activates the complex of itga2.2 + itgb1a/140316686 [ITGB1].
- lamc1 group activates the complex of itga2.2 + itgb1a/140316686 [ITGB1].
- fn1b/fn1a activates the complex of itga8 + itgb1a/140316686 [ITGB1].
- vtnb/vtna activates the complex of itga8 + itgb1a/140316686 [ITGB1].
- tncb activates the complex of itga8 + itgb1a/140316686 [ITGB1].
- The complex of npnta/140281947 [NPNT] + frem2a group (frem2a, frem1a, frem1b, frem2b) + fras1 activates the complex of itga8 + itgb1a/140316686 [ITGB1].
- vtnb/vtna activates the complex of itgav + itgb3a/140278158 [ITGB3].
- fn1b/fn1a activates the complex of itgav + itgb3a/140278158 [ITGB3].
- vwf activates the complex of itgav + itgb3a/140278158 [ITGB3].
- col1a1a group activates cd44b.
- cd44b is linked to Hyaluronic acid via Hyaluronic acid.
- fn1b/fn1a activates cd44b.
- lamc1 group activates cd44b.
- col1a1a group activates sdc4/140267619 [SDC4].
- fn1b/fn1a activates sdc4/140267619 [SDC4].
- chad activates the complex of itga2.2 + itgb1a/140316686 [ITGB1].
- lamc1 group activates the complex of itga3b/140273034 [ITGA3] + itgb1a/140316686 [ITGB1].
- 140307286 [RELN] activates the complex of itga3b/140273034 [ITGA3] + itgb1a/140316686 [ITGB1].
- thbs1b/140270019 [THBS1] activates the complex of itga3b/140273034 [ITGA3] + itgb1a/140316686 [ITGB1].
- col1a1a group activates the complex of itga3b/140273034 [ITGA3] + itgb1a/140316686 [ITGB1].
- tncb activates the complex of itga9 + itgb1a/140316686 [ITGB1].
- col1a1a group activates the complex of itga9 + itgb1a/140316686 [ITGB1].
- lamc1 group activates the complex of itga9 + itgb1a/140316686 [ITGB1].
- tncb activates the complex of itgav + itgb3a/140278158 [ITGB3].
- thbs1b/140270019 [THBS1] activates the complex of itgav + itgb3a/140278158 [ITGB3].
- vtnb/vtna activates the complex of itga2b + itgb3a/140278158 [ITGB3].
- fn1b/fn1a activates the complex of itga2b + itgb3a/140278158 [ITGB3].
- vwf activates the complex of itga2b + itgb3a/140278158 [ITGB3].
- thbs1b/140270019 [THBS1] activates the complex of itga2b + itgb3a/140278158 [ITGB3].
- thbs1b/140270019 [THBS1] activates sdc4/140267619 [SDC4].
- tncb activates sdc4/140267619 [SDC4].
- fn1b/fn1a activates the complex of itga3b/140273034 [ITGA3] + itgb1a/140316686 [ITGB1].
- fn1b/fn1a activates the complex of itga4 + itgb1a/140316686 [ITGB1].
- col1a1a group activates the complex of itga10 + itgb1a/140316686 [ITGB1].
- col1a1a group activates the complex of itga11a/itga11b + itgb1a/140316686 [ITGB1].
- fn1b/fn1a activates the complex of itgav + itgb1a/140316686 [ITGB1].
- vtnb/vtna activates the complex of itgav + itgb5.
- fn1b/fn1a activates the complex of itgb6 + itgav.
- thbs1b/140270019 [THBS1] activates cd36.
- vwf activates the complex of gp9 + gp1bb + 140281948 [GP1BA].
- fn1b/fn1a activates the complex of itga5/140303916 [ITGA5] + itgb1a/140316686 [ITGB1].
- lamc1 group activates itgb1a/140316686 [ITGB1].
- vtnb/vtna activates the complex of itgav + itgb1a/140316686 [ITGB1].
- tncb activates the complex of itgb6 + itgav.
- col1a1a group activates the complex of itgb8 + itgav.
- fn1b/fn1a activates the complex of itgb8 + itgav.
- lamc1 group activates the complex of itgb8 + itgav.
- lamc1 group activates the complex of itga7 + itgb1a/140316686 [ITGB1].
- fn1b/fn1a activates itga4.
- vtnb/vtna activates the complex of itgb8 + itgav.
- lamc1 group activates itgb4.
- hmmr is linked to Hyaluronic acid via Hyaluronic acid.

[Genes]
- vwf (140307055): von Willebrand factor [K03900]
- lamc1 (140268464): laminin, gamma 1 [K05635]
- lamb1b (140282681): laminin, beta 1 [K05636]
- lamb1a (140306764): laminin, beta 1 [K05636]
- lama2 (140267338): laminin, alpha 1/2 [K05637]
- lama1 (140284935): laminin, alpha 1/2 [K05637]
- fn1b (140302077): fibronectin 1 [K05717]
- fn1a (140319630): fibronectin 1 [K05717]
- itgb1a (140284221): integrin beta 1 [K05719]
- 140316686: integrin beta 1 [K05719]
- col1a1a (140272804): collagen type I alpha [K06236]
- col1a2 (140274642): collagen type I alpha [K06236]
- col1a1b (140278345): collagen type I alpha [K06236]
- 140268194: collagen type IV alpha [K06237]
- col4a5 (140282372): collagen type IV alpha [K06237]
- col4a6 (140282378): collagen type IV alpha [K06237]
- col4a3 (140287467): collagen type IV alpha [K06237]
- col4a4 (140314552): collagen type IV alpha [K06237]
- col4a2 (140319304): collagen type IV alpha [K06237]
- col4a1 (140319305): collagen type IV alpha [K06237]
- 140268187: laminin, alpha 3/5 [K06240]
- lama5 (140272441): laminin, alpha 3/5 [K06240]
- lama4 (140267506): laminin, alpha 4 [K06241]
- lamb2l (140271244): laminin, beta 2 [K06243]
- lamb2 (140271415): laminin, beta 2 [K06243]
- lamb3 (140303961): laminin, beta 3 [K06244]
- lamb4 (140306763): laminin, beta 4 [K06245]
- lamc2 (140268471): laminin, gamma 2 [K06246]
- lamc3 (140277041): laminin, gamma 3 [K06247]
- chad (140277958): chondroadherin [K06248]
- 140307286: reelin [K06249; EC 3.4.21.-]
- vtnb (140279958): vitronectin [K06251]
- vtna (140314366): vitronectin [K06251]
- tncb (140309356): tenascin isoform X1 [K06252]
- hspg2 (140272032): basement membrane-specific heparan sulfate proteoglycan core protein [K06255]
- cd44b (140306902): CD44 antigen [K06256]
- cd36 (140283172): CD36 antigen [K06259]
- 140281948: platelet glycoprotein Ib alpha chain [K06261]
- gp1bb (140309650): platelet glycoprotein Ib beta chain [K06262]
- gp9 (140271534): platelet glycoprotein IX [K06263]
- hmmr (140318310): hyaluronan-mediated motility receptor [K06267]
- itga2b (140272624): integrin alpha 2B [K06476]
- itga1 (140276793): integrin alpha 1 [K06480]
- itga2.2 (140309616): integrin alpha 2 [K06481]
- 140273034: integrin alpha 3 [K06482]
- itga3b (140278918): integrin alpha 3 [K06482]
- itga4 (140319049): integrin alpha 4 [K06483]
- itga5 (140271176): integrin alpha 5 [K06484]
- 140303916: integrin alpha 5 [K06484]
- itgav (140319672): integrin alpha V [K06487]
- itgb3a (140272785): integrin beta 3 [K06493]
- 140278158: integrin beta 3 [K06493]
- itgb4 (140277905): integrin beta 4 [K06525]
- itga7 (140303203): integrin alpha 7 [K06583]
- itga8 (140316506): integrin alpha 8 [K06584]
- itga9 (140313183): integrin alpha 9 [K06585]
- itga10 (140316382): integrin alpha 10 [K06586]
- itga11a (140302217): integrin alpha 11 [K06587]
- itga11b (140306738): integrin alpha 11 [K06587]
- itgb5 (140319762): integrin beta 5 [K06588]
- itgb6 (140302074): integrin beta 6 [K06589]
- itgb8 (140275402): integrin beta 8 [K06591]
- 140281947: nephronectin [K06824]
- npnta (140305937): nephronectin [K06824]
- col9a3 (140272074): collagen type IX alpha [K08131]
- 140275168: collagen type IX alpha [K08131]
- col9a2 (140275272): collagen type IX alpha [K08131]
- col9a1a (140304819): collagen type IX alpha [K08131]
- col9a1b (140312617): collagen type IX alpha [K08131]
- 140267619: syndecan 4 [K16338]
- sdc4 (140302853): syndecan 4 [K16338]
- thbs1b (140266634): thrombospondin 1 [K16857]
- 140270019: thrombospondin 1 [K16857]
- col2a1a (140272288): collagen type II alpha [K19719]
- col2a1b (140303197): collagen type II alpha [K19719]
- fras1 (140309437): extracelluar matrix protein FRAS1 [K23379]
- frem2a (140280148): FRAS1-related extracelluar matrix protein 1/2 [K23380]
- frem1a (140281553): FRAS1-related extracelluar matrix protein 1/2 [K23380]
- frem1b (140311392): FRAS1-related extracelluar matrix protein 1/2 [K23380]
- frem2b (140314089): FRAS1-related extracelluar matrix protein 1/2 [K23380]

This pathway is ECM-receptor interaction - Leuresthes tenuis (California grunion).
KEGG pathway ltu04512
Class: Environmental Information Processing > Signaling molecules and interaction
